EMBL GEMs Phaeobacter porticola P97: 4 hydroxyphenylacetate catabolism
Organism: Phaeobacter porticola P97
6 reactions and 6 genes.
The model file names no subsystems; reactions are grouped by the subsystem or pathway that their identifiers have in BiGG, VMH, KEGG or MetaCyc, so a group may be only a fragment of its pathway.

1. 3 4 dihydroxyphenylacetate 2 3 dioxygenase (DHPDO), EC 1.13.11.15
   O2 + 3-4-Dihydroxyphenylacetate → H+ + 2-Hydroxy-5-carboxymethylmuconate-Semialdehyde  (cytosol)
   Genes: WP_072506822.1

2. 4 carboxy 2 hydroxymuconate 6 semialdehyde dehydrogenase (CMCMSAD), EC 1.2.1.60
   H2O + Nicotinamide adenine dinucleotide + 2-Hydroxy-5-carboxymethylmuconate-Semialdehyde → 2 H+ + Nicotinamide adenine dinucleotide - reduced + 5-Carboxymethyl-2-hydroxymuconate  (cytosol)
   Genes: WP_072506823.1

3. 5 carboxymethyl 2 hydroxymuconate delta isomerase (CMHMI), EC 5.3.3.10
   5-Carboxymethyl-2-hydroxymuconate → 5-Carboxy-2-oxohept-3-enedioate  (cytosol)
   Genes: WP_072506824.1

4. 5 carboxy 2 oxohept 3 enedioate decarboxylation (OPTCCL)
   H+ + 5-Carboxy-2-oxohept-3-enedioate → CO2 + 2-Hydroxyhepta-2-4-dienedioate  (cytosol)
   Genes: WP_072506215.1

5. 2hh24dd hydratase (2HH24DDH)
   H2O + 2-Hydroxyhepta-2-4-dienedioate → 4-Hydroxy-2-ketopimelate  (cytosol)
   Genes: WP_072506818.1

6. 4h2kpi Lyase (4H2KPILY), EC 4.1.2.52
   4-Hydroxy-2-ketopimelate → Pyruvate + Succinic semialdehyde  (cytosol)
   Genes: WP_072503435.1

Genes: WP_072506818.1, WP_072503435.1, WP_072506823.1, WP_072506824.1, WP_072506822.1, WP_072506215.1